Organism: Eucalyptus grandis

Inferred computationally, by protein orthology, from the curated rice pathway; names of forms and residue numbers follow that pathway's proteins.

Steps in order:

(1) alpha,alpha-trehalase
Equation: H2O + alpha,alpha'-trehalose → 2 beta-D-glucose
Compartment: cytosol
Enzyme or catalyst: LOC104444090, alpha,alpha-trehalase activity (EC 3.2.1.28)
Where:
  beta-D-glucose = D-glucopyranose
Leads to: step 2

(2) Glucokinase
Equation: beta-D-glucose + ATP → beta-D-glucose-6-phosphate + ADP + H+
Compartment: cytosol
Enzyme or catalyst: glucokinase, glucokinase activity (EC 2.7.1.2)
Where:
  glucokinase = any of Homologues of hexokinase 3 (LOC_OS01G71320), LOC104448837
  Homologues of hexokinase 3 (LOC_OS01G71320) = any of LOC104421490, LOC104433860

Members (4): LOC104421490, LOC104433860, LOC104444090, LOC104448837

These steps make up the pathway: Trehalose degradation II
Plant Reactome R-EGR-1119601; GO: trehalose catabolic process (GO:0005993)

Part of: Carbohydrate metabolism